Ligand: SEMA6A
Organism: Gallus gallus

Receptors in cell-cell communication lists:
PLXNA2: listed by ConnectomeDB2025; inferred from the human pair; PMID 18327254, 25335892